# Biosynthesis of various plant secondary metabolites - Sulfurimicrobium lacus skT11
KEGG pathway slac00999
Organism: Sulfurimicrobium lacus skT11 (Prokaryotes > Bacteria > Betaproteobacteria > Sulfurimicrobium)
Genes are placed on KEGG's reference pathway by orthology. The organism may not use every step.
Only part of this genome's gene assignments is listed here.
Class: Metabolism > Biosynthesis of other secondary metabolites

Reactions:
L-Methionine => S-Adenosyl-L-methionine. Orthophosphate + Diphosphate + S-Adenosyl-L-methionine <=> ATP + L-Methionine + H2O (R00177, EC 2.5.1.6). Catalysed by S-adenosylmethionine synthetase: metK_1 (SKTS_01120), metK_2 (SKTS_27250).
3-Dehydroshikimate => 3,5-Dehydroshikimate. 3-Dehydroshikimate + NADP+ <=> 3,5-Dehydroshikimate + NADPH + H+ (R12885, EC 1.1.1.25). Catalysed by shikimate dehydrogenase: aroE (SKTS_01420).
